# Phytohormone action > ethylene > perception and signal transduction > signal modulator (ARGOS)

Organism: Oryza brachyantha
Source: MapMan bin assignment (PLAZA 5.0)

Genes assigned to this bin (5):
- LOC102709780 (protein AUXIN-REGULATED GENE INVOLVED IN ORGAN SIZE-like)
- OB01G53500
- OB04G21080
- OB05G22860
- OB12G15500

Identifier: 11.5.2.4
Parent bin: Phytohormone action > ethylene > perception and signal transduction
